Translation factors in Mangrovivirga cuniculi R1DC9

Genome GCF_005166025.1 (Bacteroidota); 12 of 21 orthologous groups present.

- SUI1, Translation initiation factor 1 (eIF-1/SUI1) (COG0023): DCC35_RS08040 (WP_137090294.1, 117 aa)
- TufA, Translation elongation factor EF-Tu, a GTPase (COG0050): DCC35_RS04205 (WP_137089610.1, 395 aa), DCC35_RS12760 (WP_137091171.1, 218 aa)
- Pth, Peptidyl-tRNA hydrolase (COG0193; EC 3.1.1.29): DCC35_RS08150 (WP_137090314.1, 186 aa)
- PrfA, Protein chain release factor RF1 (COG0216): DCC35_RS02195 (WP_137089248.1, 357 aa)
- Efp, Translation elongation factor P (EF-P)/translation initiation factor 5A (eIF-5A) (COG0231): DCC35_RS16305 (WP_137091813.1, 187 aa)
- Tsf, Translation elongation factor EF-Ts (COG0264): DCC35_RS03685 (WP_137089519.1, 276 aa)
- InfC, Translation initiation factor IF-3 (COG0290): DCC35_RS09625 (WP_137090586.1, 184 aa)
- InfA, Translation initiation factor IF-1 (COG0361): DCC35_RS04390 (WP_137089644.1, 72 aa)
- FusA, Translation elongation factor EF-G, a GTPase (COG0480): DCC35_RS04270 (WP_137089621.1, 717 aa)
- InfB, Translation initiation factor IF-2, a GTPase (COG0532): DCC35_RS00870 (WP_137089001.1, 997 aa)
- PrfB, Protein chain release factor PrfB (COG1186): DCC35_RS17890 (WP_137092089.1, 370 aa)
- PrfC, Peptide chain release factor RF-3 (COG4108): DCC35_RS05900 (WP_137089912.1, 527 aa)
Not found in this genome: SUI2 (COG1093), GCD2 (COG1184), eRF1 (COG1503), GCD7 (COG1601), TIF6 (COG1976), EFB1 (COG2092), SelB (COG3276), TEF1 (COG5256), GCD11 (COG5257)
